Bacterial secretion system - Marinibacterium anthonyi
KEGG pathway manh03070
Organism: Marinibacterium anthonyi (Prokaryotes > Bacteria > Alphaproteobacteria > Marinibacterium)
Derived from the reference map by orthology, which does not show that the pathway is active here.
Class: Environmental Information Processing > Membrane transport

## Genes
* LA6_005052: preprotein translocase subunit SecA [K03070; EC 7.4.2.8]
* secB (LA6_005113): preprotein translocase subunit SecB [K03071]
* secE (LA6_004394): preprotein translocase subunit SecE [K03073]
* LA6_002335: preprotein translocase subunit SecF [K03074]
* LA6_001484: preprotein translocase subunit SecG [K03075]
* LA6_004339: preprotein translocase subunit SecY [K03076]
* ffh (LA6_004474): signal recognition particle subunit SRP54 [K03106; EC 3.6.5.4]
* ftsY (LA6_001512): fused signal recognition particle receptor [K03110]
* tatA (LA6_003520): sec-independent protein translocase protein TatA [K03116]
* tatB (LA6_003519): sec-independent protein translocase protein TatB [K03117]
* tatC (LA6_003518): sec-independent protein translocase protein TatC [K03118]
* virB1 (LA6_005982): type IV secretion system protein VirB1 [K03194]
* virB3 (LA6_005980): type IV secretion system protein VirB3 [K03198]
* LA6_006221: type IV secretion system protein VirB3 [K03198]
* virB4_3 (LA6_005843): type IV secretion system protein VirB4 [K03199; EC 7.4.2.8]
* virB4_4 (LA6_005979): type IV secretion system protein VirB4 [K03199; EC 7.4.2.8]
* virB4_5 (LA6_006138): type IV secretion system protein VirB4 [K03199; EC 7.4.2.8]
* virB4_6 (LA6_006222): type IV secretion system protein VirB4 [K03199; EC 7.4.2.8]
* LA6_005840: P-type DNA transfer protein VirB5 [K03200]
* LA6_005839: type IV secretion system protein VirB8 [K03203]
* virB8_1 (LA6_005974): type IV secretion system protein VirB8 [K03203]
* LA6_006142: type IV secretion system protein VirB8 [K03203]
* virB8_2 (LA6_006228): type IV secretion system protein VirB8 [K03203]
* virB9_1 (LA6_005838): type IV secretion system protein VirB9 [K03204]
* virB9_2 (LA6_005973): type IV secretion system protein VirB9 [K03204]
* virB9_3 (LA6_006143): type IV secretion system protein VirB9 [K03204]
* virB9_4 (LA6_006229): type IV secretion system protein VirB9 [K03204]
* traG_4 (LA6_005830): type IV secretion system protein VirD4 [K03205; EC 7.4.2.8]
* traG_5 (LA6_005970): type IV secretion system protein VirD4 [K03205; EC 7.4.2.8]
* traG_6 (LA6_006089): type IV secretion system protein VirD4 [K03205; EC 7.4.2.8]
* traG_7 (LA6_006234): type IV secretion system protein VirD4 [K03205; EC 7.4.2.8]
* LA6_002333: preprotein translocase subunit YajC [K03210]
* yidC (LA6_004315): YidC/Oxa1 family membrane protein insertase [K03217]
* LA6_001950: type VI secretion system protein ImpL [K11891]
* LA6_001949: type VI secretion system protein ImpK [K11892]
* LA6_001945: type VI secretion system secreted protein VgrG [K11904]
* clpB_1 (LA6_001942): type VI secretion system protein VasG [K11907]
* LA6_001947: type VI secretion system protein [K11913]
* pstP (LA6_001952): serine/threonine protein phosphatase Stp1 [K11915; EC 3.1.3.16]
* bepC (LA6_001221): outer membrane protein [K12340]
